A KEGG organism pathway
Organism: Microbacterium binotii (Prokaryotes > Bacteria > Actinomycetota > Microbacterium)
Derived from the reference map by orthology, which does not show that the pathway is active here.
Only part of this genome's gene assignments is listed here.

## Reactions
* 4-Chlorocatechol => 5-Chloro-2-hydroxymuconic semialdehyde. 4-Chlorocatechol + Oxygen <=> 5-Chloro-2-hydroxymuconic semialdehyde (R05406, EC 1.13.11.2). Catalysed by catechol 2,3-dioxygenase: LXM64_01880; catechol 2,3-dioxygenase: LXM64_09805.

This pathway is Chlorocyclohexane and chlorobenzene degradation - Microbacterium binotii.
KEGG pathway mbin00361
Class: Metabolism > Xenobiotics biodegradation and metabolism
